KBase model GCF_001011155.1: Vitamin B6 metabolism
Organism: Hoeflea sp. IMCC20628
11 reactions and 7 genes.
The model file names no subsystems; reactions are grouped by the subsystem or pathway that their identifiers have in BiGG, VMH, KEGG or MetaCyc, so a group may be only a fragment of its pathway.

reaction | equation | compartment | EC | gene rule | PMID
rxn04070_c0: pyridoxine 5'-phosphate synthase | 1-deoxy-D-xylulose5-phosphate + 3-Amino-2-oxopropyl phosphate => 2 H2O + Phosphate + H+ + Pyridoxine phosphate | cytosol | 2.6.99.2 | IMCC20628_RS12695 | -
rxn01396_c0: ATP:pyridoxine 5'-phosphotransferase | ATP + Pyridoxol <=> ADP + H+ + Pyridoxine phosphate | cytosol | 2.7.1.-, 2.7.1.35 | IMCC20628_RS21000 | -
rxn00209_c0: Pyridoxine 5-phosphate:oxygen oxidoreductase (deaminating) | O2 + Pyridoxine phosphate => Pyridoxal phosphate + H2O2 | cytosol | 1.4.3.5 | IMCC20628_RS13835 | -
rxn00124_c0: ATP:pyridoxal 5'-phosphotransferase | ATP + Pyridoxal <=> ADP + Pyridoxal phosphate + H+ | cytosol | 2.7.1.35 | IMCC20628_RS21000 | -
rxn01331_c0: D-erythrose 4-phosphate:NAD+ oxidoreductase | H2O + NAD + D-Erythrose4-phosphate => NADH + 2 H+ + 4-Phosphoerythronate | cytosol | 1.2.1.72 | IMCC20628_RS02050 | -
rxn03951_c0: NAD-dependent threonine 4-phosphate dehydrogenase | NAD + 4-(Phosphonooxy)-threonine <=> NADH + H+ + 2-Amino-3-oxo-4-phosphonooxybutyrate | cytosol | 1.1.1.262 | IMCC20628_RS12130 | -
rxn03446_c0: O-Phospho-4-hydroxy-L-threonine phospho-lyase (adding water) | H2O + 4-(Phosphonooxy)-threonine => Phosphate + 4-Hydroxy-L-threonine | cytosol | 4.2.3.1 | IMCC20628_RS13720 | -
rxn01807_c0: ATP:pyridoxal 5'-phosphotransferase | ATP + PM <=> ADP + H+ + Pyridoxamine phosphate | cytosol | 2.7.1.35 | IMCC20628_RS21000 | -
rxn00208_c0: Pyridoxamine-5'-phosphate:oxygen oxidoreductase (deaminating) | H2O + O2 + Pyridoxamine phosphate => NH3 + Pyridoxal phosphate + H2O2 | cytosol | 1.4.3.5 | IMCC20628_RS13835 | -
rxn03445_c0: O-Phospho-4-hydroxy-L-threonine:2-oxoglutarate aminotransferase | 2-Oxoglutarate + 4-(Phosphonooxy)-threonine <=> L-Glutamate + 2-Oxo-3-hydroxy-4-phosphobutanoate | cytosol | 2.6.1.52 | IMCC20628_RS02240 | -
rxn05144_c0: Pyridoxal 5-phosphate synthase | L-Glutamine + Glyceraldehyde3-phosphate + D-Ribulose5-phosphate => 3 H2O + Phosphate + Pyridoxal phosphate + L-Glutamate + H+ | cytosol | - | - | -